Acetyl-CoA biosynthesis in Streptococcus pantholopis

Class: Metabolic intermediate biosynthesis. Proteins placed by automatic annotation (unreviewed entries).

Sub-pathway: acetyl-CoA from acetate
Step 1 of 2: acetate kinase (EC 2.7.2.1). Genes: ackA (A0O21_10385, A0A172QAB6)
  acetate + ATP = acetyl phosphate + ADP [RHEA:11352]
